Lipid IV(A) biosynthesis in Aquimarina amphilecti

Class: Glycolipid biosynthesis. Proteins placed by automatic annotation (unreviewed entries).

Sub-pathway: lipid IV(A) from (3R)-3-hydroxytetradecanoyl-[acyl-carrier-protein] and UDP-N-acetyl-alpha-D-glucosamine
Step 2 of 6: UDP-3-O-acyl-N-acetylglucosamine deacetylase (EC 3.5.1.108); 3-hydroxyacyl-[acyl-carrier-protein] dehydratase (EC 4.2.1.59). Genes: lpxC (SAMN04487910_0788, A0A1H7HXA1)
  a UDP-3-O-[(3R)-3-hydroxyacyl]-N-acetyl-alpha-D-glucosamine + H2O = a UDP-3-O-[(3R)-3-hydroxyacyl]-alpha-D-glucosamine + acetate [RHEA:67816]
  a (3R)-hydroxyacyl-[ACP] = a (2E)-enoyl-[ACP] + H2O [RHEA:13097]
Step 6 of 6: tetraacyldisaccharide 4'-kinase (EC 2.7.1.130). Genes: lpxK (SAMN04487910_3638, A0A1H7U9X4)
  a lipid A disaccharide + ATP = a lipid IVA + ADP + H(+) [RHEA:67840]
